Organism: Elaeis guineensis
Source: OilpalmCyc enzyme list, placed on PMN pathways by enzyme name (computationally predicted pathway/genome database)
The source copy stores no step order; order and directions below are inferred from shared metabolites.

Steps:
1. H2O + 3-phospho-D-glycerate => D-glycerate + phosphate (EC 3.1.3.38; location: periplasm (sensu Gram-negative Bacteria))
   no enzyme is linked to this step in the database
2. D-glycerate + NAD(P)+ <=> hydroxypyruvate + NAD(P)H + H+ (EC 1.1.1.81)
   enzyme: hydroxypyruvate reductase, encoded by p5.00_sc31318_p0001, p5.00_sc00075_p0093, p5.00_sc00002_p0018, p5.00_sc00002_p0503, p5.00_sc00002_p0504
3. glycine + hydroxypyruvate <=> glyoxylate + L-serine (EC 2.6.1.45)
   enzyme: serine-glyoxylate aminotransferase, encoded by p5.00_sc00032_p0075, p5.00_sc01085_p0002
4. L-alanine + hydroxypyruvate <=> pyruvate + L-serine (EC 2.6.1.51)
   no enzyme is linked to this step in the database
   follows step 2

Genes (7): p5.00_sc31318_p0001, p5.00_sc00075_p0093, p5.00_sc00002_p0018, p5.00_sc00002_p0503, p5.00_sc00002_p0504, p5.00_sc00032_p0075, p5.00_sc01085_p0002

The pathway described above is: L-serine biosynthesis II

Identifier: PWY-8011
Synonyms: glycerate–serine pathway
Pathway class: L-serine Biosynthesis
Linked pathways: 3-phospho-D-glycerate -> glycolysis IV (plant cytosol)
Expected taxonomic range: Viridiplantae
Expected taxonomic range: Viridiplantae
References: PMID 29593770, 10970181, 9177031, 21205613, 23098902, 13385257, 4315933

Summary (from the reference record of this pathway):
General Background L-serine biosynthesis is a major metabolic pathway in many organisms. Its end product, L-serine, is not only used in protein synthesis, but also as a precursor for the biosynthesis of glycine, cysteine, tryptophan, and phospholipids. In addition, it directly or indirectly serves as a source of one-carbon units for the biosynthesis of various compounds. Three different L-serine biosynthetic pathways operate in plants. The best studied pathway occurs in relation to photorespiration, where serine is formed from two molecules of glycine. Another pathway, which operates in plastids and forms 3-phosphooxypyruvate as an intermediate, is described in L-serine biosynthesis I. The third pathway, described here, is initiated in the cytosol and involves a (R)-glycerate intermediate. Sbout This Pathway The glycerate–serine pathway is initiated in the cytosol by the enzyme EC 3.1.3.38, 3-phosphoglycerate phosphatase (PGA phosphatase). This enzyme, which has been described in 1971 [PMID 10970181], has not been studied since and the gene encoding it is not known yet. The enzyme has a broad specificity, but 3-phospho-D-glycerate is its preferred substrate. It is confined to the cytosol and is active at low pH (optimum pH 5.9). Its activity was found high in a C4 plant (sorghum), where serine formation via the photorespiratory pathway is very limited due to a low or absent photorespiration. So far PGA phosphatase has only been reported from plants. The second step of the pathway is catalyzed by isoforms of glycerate dehydrogenase/hydroxypyruvate reductases (HPRs). Three isoforms of hydroxypyruvate reductase have been described in plants - a peroxisomal form (HPR1) [PMID 9177031], a cytosolic form (HPR2) [PMID 3548703, 3281657, 16667010, 2039466, 18952776], and a plastidal form (HPR3) [PMID 16666441, 21205613]. While the cytosolic isoform is the most relevant to this cytosolic pathway, it is not impossible that the pathway occurs under certain conditions also in the peroxisome or plastid [PMID 29593770]. Enzymes catalyzing the last step of the pathway, aminotransferases that form L-serine from hydroxypyruvate, exist in the peroxisome, cytosol and plastid [PMID 21205613]. The reaction can proceed with either L-alanine (EC 2.6.1.51, serine—pyruvate transaminase) or glycine (EC 2.6.1.45, serine—glyoxylate transaminase) as the amino group donor. The Arabidopsis enzyme AGT1, which is classified as EC 2.6.1.14, asparagine—oxo-acid transaminase, can transaminate hydroxypyruvate using L-alanine, L-asparagine, glycine and other amino acids [PMID 23098902]. While the first enzyme of the pathway has so far been described only from plants, the later steps of the pathway, resulting in the production of L-serine from (R)-glycerate, have been described from animals [PMID 13385257] and bacteria [PMID 4315933].
